A KEGG organism pathway
Organism: Bubalus kerabau (carabao) (Eukaryotes > Animals > Mammals > Artiodactyla)
Genes are placed on KEGG's reference pathway by orthology. The organism may not use every step.
Only part of this genome's gene assignments is listed here.

[Reaction sequence 1]
1. Lactosylceramide => GM3. CMP-N-acetylneuraminate + Lactosylceramide <=> CMP + GM3 (R05937, EC 2.4.3.9). Catalysed by lactosylceramide alpha-2,3-sialyltransferase (sialyltransferase 9): ST3GAL5 (129623174).
2. GM3 => GD3. CMP-N-acetylneuraminate + GM3 <=> CMP + GD3 (R05940, EC 2.4.3.8). Catalysed by alpha-N-acetylneuraminate alpha-2,8-sialyltransferase (sialyltransferase 8A): ST8SIA1 (129646078).
3. GD3 => GT3. CMP-N-acetylneuraminate + GD3 <=> CMP + GT3 (R05947, EC 2.4.3.8). Catalysed by alpha-N-acetyl-neuraminate alpha-2,8-sialyltransferase (sialyltransferase 8E): ST8SIA5 (129635865); alpha-N-acetylneuraminate alpha-2,8-sialyltransferase (sialyltransferase 8A): ST8SIA1.

[Further reactions]
  Lactosylceramide => GA2. UDP-N-acetyl-D-galactosamine + Lactosylceramide <=> UDP + GA2 (R05938, EC 2.4.1.92). Catalysed by (N-Acetylneuraminyl)-galactosylglucosylceramide N-acetylgalactosaminyltransferase: B4GALNT1 (129650336).
  GA2 => Asialo-GM1. UDP-D-galactose + GA2 <=> UDP + Asialo-GM1 (R05956, EC 2.4.1.62). Catalysed by ganglioside galactosyltransferase: B3GALT4 (129646056).
  Asialo-GM1 => GM1b. CMP-N-acetylneuraminate + Asialo-GM1 <=> CMP + GM1b (R05957, EC 2.4.3.2). Catalysed by beta-galactoside alpha-2,3-sialyltransferase (sialyltransferase 4A): ST3GAL1 (129626568); beta-galactoside alpha-2,3-sialyltransferase (sialyltransferase 4B): ST3GAL2 (129631825).
  GM1b => GD1c. CMP-N-acetylneuraminate + GM1b <=> CMP + GD1c (R05958). Catalysed by alpha-N-acetyl-neuraminate alpha-2,8-sialyltransferase (sialyltransferase 8E): ST8SIA5.
  GM1b => GD1a. CMP-N-acetylneuraminate + GM1b <=> CMP + GD1a (R05959, EC 2.4.3.7). Catalysed by N-acetylgalactosaminide alpha-2,6-sialyltransferase (sialyltransferase 7D): ST6GALNAC4 (129623588); N-acetylgalactosaminide alpha-2,6-sialyltransferase (sialyltransferase 7E): ST6GALNAC5 (129655243).
  GM3 => GM2. UDP-N-acetyl-D-galactosamine + GM3 <=> UDP + GM2 (R05939, EC 2.4.1.92). Catalysed by (N-Acetylneuraminyl)-galactosylglucosylceramide N-acetylgalactosaminyltransferase: B4GALNT1.
  GM2 => GM1. UDP-D-galactose + GM2 <=> UDP + GM1 (R05941, EC 2.4.1.62). Catalysed by ganglioside galactosyltransferase: B3GALT4.
  GM1 => GD1a. CMP-N-acetylneuraminate + GM1 <=> CMP + GD1a (R05942, EC 2.4.3.2). Catalysed by beta-galactoside alpha-2,3-sialyltransferase (sialyltransferase 4A): ST3GAL1; beta-galactoside alpha-2,3-sialyltransferase (sialyltransferase 4B): ST3GAL2.
  GD1a => GT1a. CMP-N-acetylneuraminate + GD1a <=> CMP + GT1a (R05943, EC 2.4.3.-). Catalysed by alpha-N-acetyl-neuraminate alpha-2,8-sialyltransferase (sialyltransferase 8E): ST8SIA5.
  GM1 => GM2. GM1 + H2O <=> GM2 + D-Galactose (R06010, EC 3.2.1.23). Catalysed by beta-galactosidase: GLB1 (129635313).
  GD3 => GD2. UDP-N-acetyl-D-galactosamine + GD3 <=> UDP + GD2 (R05946, EC 2.4.1.92). Catalysed by (N-Acetylneuraminyl)-galactosylglucosylceramide N-acetylgalactosaminyltransferase: B4GALNT1.
  GD2 => GD1b. UDP-D-galactose + GD2 <=> UDP + GD1b (R05948, EC 2.4.1.62). Catalysed by ganglioside galactosyltransferase: B3GALT4.
  GD1b => GT1b. CMP-N-acetylneuraminate + GD1b <=> CMP + GT1b (R05949, EC 2.4.3.2). Catalysed by beta-galactoside alpha-2,3-sialyltransferase (sialyltransferase 4A): ST3GAL1; beta-galactoside alpha-2,3-sialyltransferase (sialyltransferase 4B): ST3GAL2.
  GT1b => GQ1b. CMP-N-acetylneuraminate + GT1b <=> CMP + GQ1b (R05950, EC 2.4.99.-). Catalysed by alpha-N-acetyl-neuraminate alpha-2,8-sialyltransferase (sialyltransferase 8E): ST8SIA5.
  GT3 => GT2. UDP-N-acetyl-D-galactosamine + GT3 <=> UDP + GT2 (R05952, EC 2.4.1.92). Catalysed by (N-Acetylneuraminyl)-galactosylglucosylceramide N-acetylgalactosaminyltransferase: B4GALNT1.
  GT2 => GT1c. UDP-D-galactose + GT2 <=> UDP + GT1c (R05953, EC 2.4.1.62). Catalysed by ganglioside galactosyltransferase: B3GALT4.

[Other genes on the map]
  SLC33A1 (129643995): MFS transporter, PAT family, solute carrier family 33 (acetyl-CoA transportor), member 1 [K03372; EC 2.3.1.-]

This pathway is Glycosphingolipid biosynthesis - ganglio series - Bubalus kerabau (carabao).
KEGG pathway bke00604
Class: Metabolism > Glycan biosynthesis and metabolism

[Modules complete in this genome]
  Glycosphingolipid biosynthesis, ganglio series, LacCer => GT3 (M00069)
